A KEGG organism pathway
Organism: Acetoanaerobium noterae (Prokaryotes > Bacteria > Clostridia > Acetoanaerobium)
Genes are placed on KEGG's reference pathway by orthology. The organism may not use every step.
Only part of this genome's gene assignments is listed here.

## Reaction sequence 1 (genes listed for only part of it)
1. L-Arginine => Agmatine. Reaction R00566.
2. Agmatine => Putrescine. Agmatine + H2O <=> Putrescine + Urea (R01157, EC 3.5.3.11). Catalysed by agmatinase: speB (ANDSL2_00480).
3. New starting compound: S-Adenosyl-L-methionine => S-Adenosylmethioninamine. S-Adenosyl-L-methionine + H+ <=> S-Adenosylmethioninamine + CO2 (R00178, EC 4.1.1.50). Catalysed by S-adenosylmethionine decarboxylase: speH (ANDSL2_00500).
4. S-Adenosylmethioninamine + Putrescine => Spermidine. Reaction R01920.

The pathway described above: Arginine and proline metabolism - Acetoanaerobium noterae
KEGG pathway anot00330
Class: Metabolism > Amino acid metabolism
